A KEGG organism pathway
Organism: Marinibacterium anthonyi (Prokaryotes > Bacteria > Alphaproteobacteria > Marinibacterium)
The steps and any description are KEGG's general ones. This genome's genes are matched to them by orthology.

Reaction sequence 1
(1) 3-Phospho-D-glycerate <=> 3-Phosphonooxypyruvate. 3-Phospho-D-glycerate + NAD+ <=> 3-Phosphonooxypyruvate + NADH + H+ (R01513, EC 1.1.1.95). Catalysed by D-3-phosphoglycerate dehydrogenase / 2-oxoglutarate reductase: serA_1 (LA6_000354), hprA_1 (LA6_000881), serA_2 (LA6_003079).
(2) 3-Phosphonooxypyruvate <=> O-Phospho-L-serine. O-Phospho-L-serine + 2-Oxoglutarate <=> 3-Phosphonooxypyruvate + L-Glutamate (R04173, EC 2.6.1.52). Catalysed by phosphoserine aminotransferase: serC (LA6_000353).
(3) O-Phospho-L-serine => L-Serine. O-Phospho-L-serine + H2O <=> L-Serine + Orthophosphate (R00582, EC 3.1.3.3). Catalysed by phosphoserine phosphatase: serB (LA6_000335).

Reaction sequence 2
(1) Choline => Betaine aldehyde. Choline + Acceptor <=> Betaine aldehyde + Reduced acceptor (R01025, EC 1.1.99.1). Catalysed by choline dehydrogenase: betA_1 (LA6_001388), betA_4 (LA6_005623).
(2) Betaine aldehyde => Betaine. Betaine aldehyde + NAD+ + H2O <=> Betaine + NADH + 2 H+ (R02565, EC 1.2.1.8). Catalysed by betaine-aldehyde dehydrogenase: phdK (LA6_006108). Alternatively: Betaine aldehyde + NADP+ + H2O <=> Betaine + NADPH + 2 H+ (R02566, EC 1.2.1.8). Catalysed by betaine-aldehyde dehydrogenase: phdK.

Reaction sequence 3
(1) Glycine + Lipoylprotein <=> [Protein]-S8-aminomethyldihydrolipoyllysine + CO2 (R03425, EC 1.4.4.2). Catalysed by glycine cleavage system P protein (glycine dehydrogenase): gcvP (LA6_004511).
(2) [Protein]-S8-aminomethyldihydrolipoyllysine + Tetrahydrofolate <=> Dihydrolipoylprotein + 5,10-Methylenetetrahydrofolate + Ammonia (R04125, EC 2.1.2.10). Catalysed by glycine cleavage system T protein (aminomethyltransferase): gcvT_12 (LA6_004513).
(3) Dihydrolipoylprotein => Lipoylprotein. Dihydrolipoylprotein + NAD+ <=> Lipoylprotein + NADH + H+ (R03815, EC 1.8.1.4). Catalysed by dihydrolipoyl dehydrogenase: lpd3 (LA6_000972), lpd (LA6_002011).
(4) From the substrate of step 2: Glycine + Tetrahydrofolate => Ammonia + 5,10-Methylenetetrahydrofolate. Glycine + Tetrahydrofolate + NAD+ <=> 5,10-Methylenetetrahydrofolate + Ammonia + CO2 + NADH + H+ (R01221, EC 1.4.1.27). Catalysed by glycine cleavage system P protein (glycine dehydrogenase): gcvP; dihydrolipoyl dehydrogenase: lpd3, lpd; glycine cleavage system T protein (aminomethyltransferase): gcvT_12; glycine cleavage system H protein: gcvH (LA6_004512).

Reaction sequence 4 (genes listed for only part of it)
(1) L-Aspartate => 4-Phospho-L-aspartate. ATP + L-Aspartate <=> ADP + 4-Phospho-L-aspartate (R00480, EC 2.7.2.4). Catalysed by aspartate kinase: ask (LA6_001120).
(2) 4-Phospho-L-aspartate => L-Aspartate 4-semialdehyde. L-Aspartate 4-semialdehyde + Orthophosphate + NADP+ <=> 4-Phospho-L-aspartate + NADPH + H+ (R02291, EC 1.2.1.11). Catalysed by aspartate-semialdehyde dehydrogenase: asd2 (LA6_000366).
(3) L-Aspartate 4-semialdehyde <=> L-Homoserine. L-Homoserine + NAD+ <=> L-Aspartate 4-semialdehyde + NADH + H+ (R01773, EC 1.1.1.3). Catalysed by homoserine dehydrogenase: hom (LA6_001307). Alternatively: L-Homoserine + NADP+ <=> L-Aspartate 4-semialdehyde + NADPH + H+ (R01775, EC 1.1.1.3). Catalysed by homoserine dehydrogenase: hom.
(4) L-Homoserine => O-Phospho-L-homoserine. Reaction R01771. No gene is listed for this step.
(5) O-Phospho-L-homoserine => L-Threonine. O-Phospho-L-homoserine + H2O <=> L-Threonine + Orthophosphate (R01466, EC 4.2.3.1). Catalysed by threonine synthase: thrC (LA6_003992).

Reaction sequence 5 (genes listed for only part of it)
(1) Betaine => N,N-Dimethylglycine. Reaction R13016. No gene is listed for this step.
(2) N,N-Dimethylglycine => Sarcosine. N,N-Dimethylglycine + Tetrahydrofolate + Electron-transferring flavoprotein <=> Sarcosine + 5,10-Methylenetetrahydrofolate + Reduced electron-transferring flavoprotein (R01565, EC 1.5.8.4). Catalysed by dimethylglycine dehydrogenase: gcvT_1 (LA6_000219), gcvT_9 (LA6_002865), gcvT_10 (LA6_002869).
(3) Sarcosine => Glycine. Sarcosine + H2O + Oxygen <=> Glycine + Formaldehyde + Hydrogen peroxide (R00610, EC 1.5.3.1). Catalysed by sarcosine oxidase, subunit alpha: gcvT_3 (LA6_001653), gcvT_8 (LA6_002306); sarcosine oxidase, subunit beta: soxB_2 (LA6_001655), soxB_4 (LA6_002301). Alternatively: Sarcosine + Tetrahydrofolate + Oxygen <=> Glycine + 5,10-Methylenetetrahydrofolate + Hydrogen peroxide (R12967, EC 1.5.3.24). Catalysed by sarcosine oxidase, subunit alpha: gcvT_3, gcvT_8; sarcosine oxidase, subunit beta: soxB_2, soxB_4.
(4) Glycine <=> L-Serine. 5,10-Methylenetetrahydrofolate + Glycine + H2O <=> Tetrahydrofolate + L-Serine (R00945, EC 2.1.2.1). Catalysed by glycine hydroxymethyltransferase: glyA1_2 (LA6_003818), glyA2 (LA6_005552).
(5) L-Serine => Pyruvate. L-Serine <=> Pyruvate + Ammonia (R00220, EC 4.3.1.17, 4.3.1.19). Catalysed by L-serine dehydratase: tdcG (LA6_001493); threonine dehydratase: tdcB_1 (LA6_000795), tdcB_2 (LA6_002080), psdht (LA6_004945), ilvA (LA6_005086).

Further reactions
Ectoine => N(alpha)-Acetyl-L-2,4-diaminobutyrate. Ectoine + H2O <=> N(alpha)-Acetyl-L-2,4-diaminobutyrate (R09800, EC 3.5.4.44). Catalysed by ectoine hydrolase: LA6_004963.
5-Hydroxyectoine <=> (2S,3S)-2-Acetamido-3-hydroxy-4-aminobutyrate. 5-Hydroxyectoine + H2O <=> (2S,3S)-2-Acetamido-3-hydroxy-4-aminobutyrate (R13638, EC 3.5.4.44). Catalysed by ectoine hydrolase: LA6_004963.
L-Threonine <=> Glycine. L-Threonine <=> Glycine + Acetaldehyde (R00751, EC 4.1.2.48). Catalysed by threonine aldolase: ltaE (LA6_003915).
Aminoacetone => Methylglyoxal. Aminoacetone + H2O + Oxygen <=> Methylglyoxal + Ammonia + Hydrogen peroxide (R02529, EC 1.4.3.21). Catalysed by primary-amine oxidase: maoI (LA6_004106).
Glycine <=> Glyoxylate. Glycine + 2-Oxoglutarate <=> Glyoxylate + L-Glutamate (R00372, EC 2.6.1.44). Catalysed by alanine-glyoxylate transaminase / serine-glyoxylate transaminase / serine-pyruvate transaminase: LA6_005553.
Creatine => Sarcosine. Creatine + H2O <=> Sarcosine + Urea (R01566, EC 3.5.3.3). Catalysed by creatinase: LA6_000437.
Glycine => 5-Aminolevulinate. Succinyl-CoA + Glycine <=> 5-Aminolevulinate + CoA + CO2 (R00830, EC 2.3.1.37). Catalysed by 5-aminolevulinate synthase: hemA (LA6_001569).
Glycine <=> L-Allothreonine. L-Allothreonine <=> Glycine + Acetaldehyde (R06171, EC 4.1.2.48). Catalysed by threonine aldolase: ltaE.
L-Threonine => 2-Oxobutanoate. L-Threonine <=> 2-Oxobutanoate + Ammonia (R00996, EC 4.3.1.19). Catalysed by threonine dehydratase: tdcB_1, tdcB_2, psdht, ilvA.
L-Threonine => L-2-Amino-3-oxobutanoic acid. L-Threonine + NAD+ <=> L-2-Amino-3-oxobutanoic acid + NADH + H+ (R01465, EC 1.1.1.103). Catalysed by threonine 3-dehydrogenase: tdh_2 (LA6_004881).
L-Serine <=> Hydroxypyruvate. L-Serine + Pyruvate <=> Hydroxypyruvate + L-Alanine (R00585, EC 2.6.1.51). Catalysed by alanine-glyoxylate transaminase / serine-glyoxylate transaminase / serine-pyruvate transaminase: LA6_005553.
L-Serine <=> Glycine. L-Serine + Glyoxylate <=> Hydroxypyruvate + Glycine (R00588, EC 2.6.1.45). Catalysed by alanine-glyoxylate transaminase / serine-glyoxylate transaminase / serine-pyruvate transaminase: LA6_005553.
L-Serine <=> D-Serine (R00589, EC 5.1.1.10). Catalysed by amino-acid racemase: LA6_004471.
L-Serine => Phosphatidylserine. CDP-diacylglycerol + L-Serine <=> CMP + Phosphatidylserine (R01800, EC 2.7.8.8). Catalysed by CDP-diacylglycerol---serine O-phosphatidyltransferase: LA6_005725.
L-Serine => L-Tryptophan. L-Serine + Indoleglycerol phosphate <=> L-Tryptophan + D-Glyceraldehyde 3-phosphate + H2O (R02722, EC 4.2.1.20). Catalysed by tryptophan synthase alpha chain: trpA (LA6_000836).
D-Glycerate <=> Hydroxypyruvate. D-Glycerate + NAD+ <=> Hydroxypyruvate + NADH + H+ (R01388, EC 1.1.1.29, 1.1.1.81). Catalysed by glycerate dehydrogenase: hprA_2 (LA6_005554); glyoxylate/hydroxypyruvate reductase: ghrA_1 (LA6_000308), ghrA_2 (LA6_001038), ghrA_3 (LA6_003132), ghrA_4 (LA6_003237), ghrA_5 (LA6_004187), ghrA_6 (LA6_005591).
D-Glycerate <=> Hydroxypyruvate. D-Glycerate + NADP+ <=> Hydroxypyruvate + NADPH + H+ (R01392, EC 1.1.1.79, 1.1.1.81). Catalysed by glyoxylate/hydroxypyruvate reductase: ghrA_1, ghrA_2, ghrA_3, ghrA_4, ghrA_5, ghrA_6.
D-Glycerate => 2-Phospho-D-glycerate. D-Glycerate + ATP <=> 2-Phospho-D-glycerate + ADP (R08572, EC 2.7.1.165). Catalysed by glycerate 2-kinase: ttuD (LA6_001333).
2-Phospho-D-glycerate <=> 3-Phospho-D-glycerate (R01518, EC 5.4.2.12). Catalysed by 2,3-bisphosphoglycerate-independent phosphoglycerate mutase: gpmI (LA6_005285).

This pathway is Glycine, serine and threonine metabolism - Marinibacterium anthonyi.
KEGG pathway manh00260
Class: Metabolism > Amino acid metabolism

Modules complete in this genome
Serine biosynthesis, glycerate-3P => serine (M00020)
Betaine biosynthesis, choline => betaine (M00555)
Glycine cleavage system (M00621)
